# RNA biosynthesis > transcriptional regulation > B3  transcription factor superfamily > transcription factor (LAV-ABI3)

Organism: Lotus japonicus
Source: MapMan bin assignment (MapMan store resource 543)

Genes assigned to this bin (2):
- lotjagi1g1v0583100
- lotjagi1g1v0631400

Identifier: 15.5.5.5
Parent bin: RNA biosynthesis > transcriptional regulation > B3  transcription factor superfamily
